One subsystem of Psolitum (Penicillium-GEMs), a genome-scale metabolic model of Penicillium solitum: 9 reactions and 14 genes.
The model file names no subsystems; reactions are grouped by the subsystem or pathway that their identifiers have in BiGG, VMH, KEGG or MetaCyc, so a group may be only a fragment of its pathway.

1. no name ENZRXN-15068
   NADPH + oxygen + H+ + (1'S,5'S)-averufin → hydroxyversicolorone + NADP+ + H2O  (CCO-CYTOSOL)
   Genes: PENSP10T00000004033 or PENSP10T00000007885

2. no name ENZRXN-15069
   NADPH + oxygen + H+ + hydroxyversicolorone → versiconal hemiacetal acetate + NADP+ + H2O  (CCO-CYTOSOL)
   Genes: PENSP10T00000001736 or PENSP10T00000005270 or PENSP10T00000005608 or PENSP10T00000006962 or PENSP10T00000007304 or PENSP10T00000008054 or PENSP10T00000008476 or PENSP10T00000008909

3. no name ENZRXN-15071
   H2O + versiconal hemiacetal acetate → acetate + versiconal + H+  (CCO-CYTOSOL)
   Genes: PENSP10T00000007771

4. virsiconal reductase
   NADPH + versiconal + H+ → NADP+ + versiconol  (CCO-CYTOSOL)
   Genes: PENSP10T00000007838

5. no name ENZRXN-15078
   versiconal → H2O + versicolorin B  (CCO-CYTOSOL)
   Genes: PENSP10T00000000203 or PENSP10T00000006800

6. no name ENZRXN-15073
   NADPH + versiconal hemiacetal acetate → NADP+ + versiconol acetate  (CCO-CYTOSOL)
   Genes: PENSP10T00000007838

7. no name ENZRXN-15072
   H2O + versiconol acetate → acetate + versiconol  (CCO-CYTOSOL)
   Genes: PENSP10T00000007771

8. 1'-hydroxyversicolorone reductase
   hydroxyversicolorone + NADPH → NADP+ + versicolorone  (CCO-CYTOSOL)
   Genes: PENSP10T00000007838

9. no name ENZRXN-15070
   versicolorone + NADPH + H+ + oxygen → NADP+ + versiconol acetate + H2O  (CCO-CYTOSOL)
   Genes: PENSP10T00000001736 or PENSP10T00000005270 or PENSP10T00000005608 or PENSP10T00000006962 or PENSP10T00000007304 or PENSP10T00000008054 or PENSP10T00000008476 or PENSP10T00000008909

Subsystem: versicolorin B biosynthesis